Dopamine biosynthesis in Odontophorus gujanensis

Class: Catecholamine biosynthesis. Proteins placed by automatic annotation (unreviewed entries).

Other members. Genes: Th_0 (ODOGUJ_R05025, A0A7K9YJS4)
